Alanine, aspartate and glutamate metabolism - Verticillium alfalfae
KEGG pathway val00250
Organism: Verticillium alfalfae (Eukaryotes > Fungi > Ascomycetes > Sordariomycetes)
Derived from the reference map by orthology, which does not show that the pathway is active here.
Class: Metabolism > Amino acid metabolism

## GABA (gamma-Aminobutyrate) shunt (module M00027, complete in this genome)
1. L-Glutamate => 4-Aminobutanoate. L-Glutamate <=> 4-Aminobutanoate + CO2 (R00261, EC 4.1.1.15). Catalysed by glutamate decarboxylase: VDBG_01731, VDBG_08523.
2. 4-Aminobutanoate <=> Succinate semialdehyde. 4-Aminobutanoate + 2-Oxoglutarate <=> Succinate semialdehyde + L-Glutamate (R01648, EC 2.6.1.19). Catalysed by 4-aminobutyrate aminotransferase / (S)-3-amino-2-methylpropionate transaminase: VDBG_08737, VDBG_09333.
3. Succinate semialdehyde => Succinate. Succinate semialdehyde + NAD+ + H2O <=> Succinate + NADH + H+ (R00713, EC 1.2.1.16). Catalysed by succinate-semialdehyde dehydrogenase / glutarate-semialdehyde dehydrogenase: VDBG_06191, VDBG_07225, VDBG_09334, VDBG_09437. Alternatively: Succinate semialdehyde + NADP+ + H2O <=> Succinate + NADPH + H+ (R00714, EC 1.2.1.16, 1.2.1.79). Catalysed by succinate-semialdehyde dehydrogenase / glutarate-semialdehyde dehydrogenase: VDBG_06191, VDBG_07225, VDBG_09334, VDBG_09437.

## Further reactions
  L-Glutamate <=> Ammonia + 2-Oxoglutarate. L-Glutamate + NAD+ + H2O <=> 2-Oxoglutarate + Ammonia + NADH + H+ (R00243, EC 1.4.1.2). Catalysed by glutamate dehydrogenase: VDBG_06650.
  L-Glutamate => L-Glutamine. ATP + L-Glutamate + Ammonia <=> ADP + Orthophosphate + L-Glutamine (R00253, EC 6.3.1.2). Catalysed by glutamine synthetase: VDBG_00480, VDBG_02296, VDBG_06822.
  L-Glutamine => Ammonia + L-Glutamate. L-Glutamine + H2O <=> L-Glutamate + Ammonia (R00256, EC 6.3.5.5). Catalysed by carbamoyl-phosphate synthase small subunit: VDBG_00735; carbamoyl-phosphate synthase / aspartate carbamoyltransferase: VDBG_00866.
  L-Glutamine => Carbamoyl phosphate. 2 ATP + L-Glutamine + HCO3- + H2O <=> 2 ADP + Orthophosphate + L-Glutamate + Carbamoyl phosphate (R00575, EC 6.3.5.5). Catalysed by carbamoyl-phosphate synthase small subunit: VDBG_00735; carbamoyl-phosphate synthase / aspartate carbamoyltransferase: VDBG_00866.
  2-Oxoglutaramate => 2-Oxoglutarate. 2-Oxoglutaramate + H2O <=> 2-Oxoglutarate + Ammonia (R00269, EC 3.5.1.3). Catalysed by omega-amidase: VDBG_00529.
  L-Glutamine => D-Glucosamine 6-phosphate. L-Glutamine + D-Fructose 6-phosphate <=> L-Glutamate + D-Glucosamine 6-phosphate (R00768, EC 2.6.1.16). Catalysed by glutamine---fructose-6-phosphate transaminase (isomerizing): VDBG_04730.
  L-Glutamine => 5-Phosphoribosylamine. 5-Phosphoribosylamine + Diphosphate + L-Glutamate <=> L-Glutamine + 5-Phospho-alpha-D-ribose 1-diphosphate + H2O (R01072, EC 2.4.2.14). Catalysed by amidophosphoribosyltransferase: VDBG_00520.
  (S)-1-Pyrroline-5-carboxylate <=> L-Glutamate. (S)-1-Pyrroline-5-carboxylate + NAD+ + 2 H2O <=> L-Glutamate + NADH + H+ (R00707, EC 1.2.1.88). Catalysed by 1-pyrroline-5-carboxylate dehydrogenase: VDBG_06058, VDBG_06354.
  (S)-1-Pyrroline-5-carboxylate <=> L-Glutamate. (S)-1-Pyrroline-5-carboxylate + NADP+ + 2 H2O <=> L-Glutamate + NADPH + H+ (R00708, EC 1.2.1.88). Catalysed by 1-pyrroline-5-carboxylate dehydrogenase: VDBG_06058, VDBG_06354.
  L-Alanine <=> Pyruvate. L-Alanine + 2-Oxoglutarate <=> Pyruvate + L-Glutamate (R00258, EC 2.6.1.2). Catalysed by alanine transaminase: VDBG_07968.
  L-Alanine => Pyruvate. L-Alanine + Glyoxylate <=> Pyruvate + Glycine (R00369, EC 2.6.1.44). Catalysed by alanine-glyoxylate transaminase / serine-glyoxylate transaminase / serine-pyruvate transaminase: VDBG_03393.
  2-Oxosuccinamate => Oxaloacetate. 2-Oxosuccinamate + H2O <=> Oxaloacetate + Ammonia (R00348, EC 3.5.1.3). Catalysed by omega-amidase: VDBG_00529.
  L-Aspartate <=> Oxaloacetate. L-Aspartate + 2-Oxoglutarate <=> Oxaloacetate + L-Glutamate (R00355, EC 2.6.1.1). Catalysed by aspartate aminotransferase, mitochondrial: VDBG_04026.
  L-Aspartate => Oxaloacetate. L-Aspartate + H2O + Oxygen <=> Oxaloacetate + Ammonia + Hydrogen peroxide (R00357, EC 1.4.3.2). Catalysed by L-amino-acid oxidase: VDBG_03155, VDBG_09898.
  L-Asparagine => L-Aspartate. L-Asparagine + H2O <=> L-Aspartate + Ammonia (R00485, EC 3.5.1.1). Catalysed by L-asparaginase: VDBG_07208.
  L-Aspartate <=> L-Asparagine. ATP + L-Aspartate + L-Glutamine + H2O <=> AMP + Diphosphate + L-Asparagine + L-Glutamate (R00578, EC 6.3.5.4). Catalysed by asparagine synthase (glutamine-hydrolysing): VDBG_00657.
  L-Aspartate => N6-(1,2-Dicarboxyethyl)-AMP. GTP + IMP + L-Aspartate <=> GDP + Orthophosphate + N6-(1,2-Dicarboxyethyl)-AMP (R01135, EC 6.3.4.4). Catalysed by adenylosuccinate synthase: VDBG_04738.
  N6-(1,2-Dicarboxyethyl)-AMP => Fumarate. N6-(1,2-Dicarboxyethyl)-AMP <=> Fumarate + AMP (R01083, EC 4.3.2.2). Catalysed by adenylosuccinate lyase: VDBG_08011.
  L-Aspartate => N-Carbamoyl-L-aspartate. Carbamoyl phosphate + L-Aspartate <=> Orthophosphate + N-Carbamoyl-L-aspartate (R01397, EC 2.1.3.2). Catalysed by carbamoyl-phosphate synthase / aspartate carbamoyltransferase: VDBG_00866.
  L-Aspartate => N-(L-Arginino)succinate. ATP + L-Citrulline + L-Aspartate <=> AMP + Diphosphate + N-(L-Arginino)succinate (R01954, EC 6.3.4.5). Catalysed by argininosuccinate synthase: VDBG_08254.
  N-(L-Arginino)succinate => Fumarate. N-(L-Arginino)succinate <=> Fumarate + L-Arginine (R01086, EC 4.3.2.1). Catalysed by argininosuccinate lyase: VDBG_01104.

## Compounds on the reference map, across all species
Ammonia; Pyruvate; L-Glutamate; 2-Oxoglutarate; Oxaloacetate; L-Alanine; Succinate; L-Aspartate; L-Glutamine; Fumarate; L-Asparagine; Citrate; Carbamoyl phosphate; Succinate semialdehyde; 4-Aminobutanoate; D-Glucosamine 6-phosphate; D-Aspartate; N-Carbamoyl-L-aspartate; 2-Oxoglutaramate; N-Acetyl-L-aspartate; 2-Oxosuccinamate; 5-Phosphoribosylamine; N-(L-Arginino)succinate; N6-(1,2-Dicarboxyethyl)-AMP; (S)-1-Pyrroline-5-carboxylate; N-Acetylaspartylglutamate; beta-Citryl-L-glutamate; N-Acetylaspartylglutamylglutamate

## Modules complete in this genome
  GABA (gamma-Aminobutyrate) shunt (M00027)

## Related pathways
  Glycolysis / Gluconeogenesis; Citrate cycle (TCA cycle); Arginine biosynthesis; Purine metabolism; Pyrimidine metabolism; Glycine, serine and threonine metabolism; Monobactam biosynthesis; Lysine biosynthesis; Arginine and proline metabolism; Histidine metabolism; beta-Alanine metabolism; Cyanoamino acid metabolism; D-Amino acid metabolism; Glutathione metabolism; Amino sugar and nucleotide sugar metabolism; Pyruvate metabolism; Glyoxylate and dicarboxylate metabolism; Butanoate metabolism; C5-Branched dibasic acid metabolism; Nicotinate and nicotinamide metabolism; Pantothenate and CoA biosynthesis; Porphyrin metabolism; Nitrogen metabolism
